Amino sugar and nucleotide sugar metabolism in Parvimonas sp. KA00067 (metagenomic species pangenome msp_1245)
Subsystem of Gut microbiome atlas model msp_1245, a genome-scale metabolic model of Parvimonas sp. KA00067 (metagenomic species pangenome msp_1245). It holds 11 reactions.
The model file names no subsystems; reactions are grouped by the subsystem or pathway that their identifiers have in BiGG, VMH, KEGG or MetaCyc, so a group may be only a fragment of its pathway.

- H2O + Chitobiose -> 2 N-Acetyl-D-glucosamine in the cytosol. Hexosaminidase (EC 3.2.1.52), no gene assigned.
- D-Glucosamine1-phosphate <-> D-Glucosamine phosphate in the cytosol. D-Glucosamine 1-phosphate 1,6-phosphomutase (EC 5.4.2.10, 5.4.2.2), no gene assigned.
- H2O + 2 NAD + UDP-N-acetyl-D-mannosamine -> 2 NADH + 3 H+ + UDP-N-acetyl-D-mannosaminouronate in the cytosol. UDP-N-acetyl-D-mannosamine:NAD+ 1-oxidoreductase (EC 1.1.1.-), no gene assigned.
- NADH + H+ + CDP-4-dehydro-6-deoxy-D-glucose -> H2O + NAD + CDP-4-dehydro-3,6-dideoxy-D-glucose in the cytosol. CDP-4-dehydro-3,6-dideoxy-D-glucose:NAD+ 3-oxydoreductase (EC 1.17.1.1), no gene assigned.
- NADPH + H+ + CDP-4-dehydro-6-deoxy-D-glucose -> H2O + NADP + CDP-4-dehydro-3,6-dideoxy-D-glucose in the cytosol. CDP-4-dehydro-3,6-dideoxy-D-glucose:NADP+ 3-oxydoreductase (EC 1.17.1.1), no gene assigned.
- Acetyl-CoA + D-Glucosamine1-phosphate -> CoA + H+ + N-Acetyl-D-glucosamine1-phosphate in the cytosol. Acetyl-CoA:D-glucosamine-1-phosphate N-acetyltransferase (EC 2.3.1.157, 2.3.1.4), no gene assigned.
- UTP + N-Acetyl-D-glucosamine1-phosphate <-> PPi + UDP-N-acetylglucosamine in the cytosol. UTP:N-acetyl-alpha-D-glucosamine-1-phosphate uridylyltransferase (EC 2.7.7.23), no gene assigned.
- UDP-N-acetylglucosamine + Phosphoenolpyruvate <-> Phosphate + H+ + UDP-N-acetylglucosamine enolpyruvate in the cytosol. Phosphoenolpyruvate:UDP-N-acetyl-D-glucosamine (EC 2.5.1.7), no gene assigned.
- NADH + H+ + UDP-N-acetylglucosamine enolpyruvate -> NAD + UDP-MurNAc in the cytosol. UDP-N-acetylmuramate:NADP+ oxidoreductase (EC 1.1.1.158), no gene assigned.
- NADPH + H+ + UDP-N-acetylglucosamine enolpyruvate -> NADP + UDP-MurNAc in the cytosol. UDP-N-acetylmuramate:NADP+ oxidoreductase (EC 1.1.1.158), no gene assigned.
- 2-Oxoglutarate + UDP-L-Ara4N -> L-Glutamate + UDP-L-Ara4O in the cytosol. rxn07474 (EC 2.6.1.-), no gene assigned.